Pathway: Protein export - Columba livia (rock pigeon)
KEGG pathway clv03060
Organism: Columba livia (rock pigeon) (Eukaryotes > Animals > Birds > other Neoaves)
The steps and any description are KEGG's general ones. This genome's genes are matched to them by orthology.
Class: Genetic Information Processing > Folding, sorting and degradation

[Genes]
- SRP54 (102097209): signal recognition particle 54 kDa protein [K03106; EC 3.6.5.4]
- SEC61A2 (102086241): LOW QUALITY PROTEIN: protein transport protein Sec61 subunit alpha [K10956]
- SEC61A1 (102093863): protein transport protein Sec61 subunit alpha [K10956]
- SEC61B (102094492): protein transport protein Sec61 subunit beta [K09481]
- SEC61G (102096803): protein transport protein Sec61 subunit gamma [K07342]
- SEC62 (102088527): translocation protein SEC62 [K12275]
- SEC63 (102094976): translocation protein SEC63 homolog [K09540]
- HSPA5 (102089896): 78 kDa glucose-regulated protein [K09490; EC 5.6.1.10]
- SRP9 (102087166): signal recognition particle 9 kDa protein [K03109]
- SRP14 (102088911): signal recognition particle 14 kDa protein [K03104]
- SRP72 (102087420): signal recognition particle subunit SRP72 [K03108]
- SRP68 (102091982): signal recognition particle subunit SRP68 [K03107]
- SRP19 (102098417): signal recognition particle 19 kDa protein [K03105]
- SRPRA (102084177): LOW QUALITY PROTEIN: signal recognition particle receptor subunit alpha [K13431]
- SRPRB (102097456): signal recognition particle receptor subunit beta [K12272]
- GET3 (102095913): ATPase ASNA1 [K01551; EC 7.3.2.7, 7.3.-.-]
- GET4 (102092169): Golgi to ER traffic protein 4 homolog isoform X1 [K23387]
- SGTA (102095277): small glutamine-rich tetratricopeptide repeat-containing protein alpha [K16365]
- GET1 (102091456): tail-anchored protein insertion receptor WRB isoform X2 [K22384]
- TMEM208 (102095599): transmembrane protein 208 [K27164]
- SPCS1 (102099034): signal peptidase complex subunit 1 [K12946; EC 3.4.-.-]
- SPCS2 (102093063): signal peptidase complex subunit 2 [K12947; EC 3.4.-.-]
- SPCS3 (102091180): signal peptidase complex subunit 3 [K12948; EC 3.4.-.-]
- SEC11C (102092806): signal peptidase complex catalytic subunit SEC11C isoform X2 [K13280; EC 3.4.21.89]
- SEC11A (102096019): signal peptidase complex catalytic subunit SEC11A [K13280; EC 3.4.21.89]
- IMMP1L (102090753): mitochondrial inner membrane protease subunit 1 isoform X1 [K09647; EC 3.4.21.-]
- IMMP2L (102093195): mitochondrial inner membrane protease subunit 2 isoform X3 [K09648; EC 3.4.21.-]
